A KEGG organism pathway
Organism: Pseudomonas cannabina pv. alisalensis (Prokaryotes > Bacteria > other Gammaproteobacteria > Pseudomonas)
Projected from a reference pathway through KEGG orthologs, so not all of it need apply to this organism.

[Reactions]
  Acetyl-CoA <=> Acetyl phosphate. Acetyl-CoA + Orthophosphate <=> CoA + Acetyl phosphate (R00230, EC 2.3.1.8). Catalysed by phosphate acetyltransferase: pta (JGS08_05450).
  L-Glutamate => 2-Oxoglutarate. L-Glutamate + NAD+ + H2O <=> 2-Oxoglutarate + Ammonia + NADH + H+ (R00243, EC 1.4.1.2). Catalysed by glutamate dehydrogenase: JGS08_09355.
  Taurine => 5-L-Glutamyl-taurine. (5-L-Glutamyl)-peptide + Taurine <=> Peptide + 5-L-Glutamyl-taurine (R01687, EC 2.3.2.2). Catalysed by gamma-glutamyltranspeptidase / glutathione hydrolase: ggt (JGS08_22450).

[Compounds on the reference map, across all species]
Pyruvate; Acetyl-CoA; L-Glutamate; 2-Oxoglutarate; Acetate; L-Alanine; Acetaldehyde; Sulfite; L-Cysteine; Acetyl phosphate; Taurine; L-Cysteate; Hypotaurine; Sulfoacetaldehyde; 3-Sulfino-L-alanine; Cysteamine; Taurocyamine; N-Phosphotaurocyamine; Taurocholate; 2-Hydroxyethanesulfonate; 5-L-Glutamyl-taurine; Aminoacetaldehyde; Sulfoacetate; Sulfoacetyl-CoA

The pathway described above: Taurine and hypotaurine metabolism - Pseudomonas cannabina pv. alisalensis
KEGG pathway pcab00430
Class: Metabolism > Metabolism of other amino acids

[Related pathways]
  Cysteine and methionine metabolism; Cyanoamino acid metabolism; Glutathione metabolism; Pyruvate metabolism; Sulfur metabolism
